Bacterial chemotaxis - Pectobacterium wasabiae
KEGG pathway pws02030
Organism: Pectobacterium wasabiae (Prokaryotes > Bacteria > Enterobacteria > Pectobacterium)
Projected from a reference pathway through KEGG orthologs, so not all of it need apply to this organism.
Class: Cellular Processes > Cell motility

## Interactions and regulation (reference wiring, genes placed by orthology)
* Key: -> activation, -| inhibition, => induced expression, =| repressed expression, --- binding, -+- dissociation, ..> indirect effect, -/- lost interaction, ... state change.
* A7983_22255 [cheA] -> A7983_22230 [cheY]; A7983_22235 [cheB]; A7983_22340 [cheV] (phosphorylation)
* A7983_22235 [cheB] -> A7983_06915 [mcp] group (A7983_06915 [mcp], A7983_22595 [mcp], A7983_14160 [mcp], A7983_05555 [mcp], A7983_10505 [mcp], A7983_19265 [mcp], A7983_15130 [mcp], A7983_20030 [mcp], A7983_06905 [mcp], A7983_06910 [mcp], A7983_03120 [mcp], A7983_07410 [mcp], A7983_03180 [mcp], A7983_16960 [mcp], A7983_21875 [mcp], A7983_08780 [mcp], A7983_08785 [mcp], A7983_17620 [mcp], A7983_22450 [mcp], A7983_18820 [tsr], A7983_22245 [tsr], A7983_14850 [tsr], A7983_10155 [tsr], A7983_02955 [tsr], A7983_08350 [tar], A7983_17350 [tar], A7983_17355 [tar], A7983_08295 [tar], A7983_04430 [trg], A7983_22285 [trg], A7983_04030 [trg]); A7983_02895 [aer]/A7983_20320 [aer] (demethylation, inhibition)
* A7983_02895 [aer]/A7983_20320 [aer] -> the complex of A7983_22250 [cheW] + A7983_22255 [cheA]
* A7983_06915 [mcp] group -> the complex of A7983_22250 [cheW] + A7983_22255 [cheA]
* A7983_22230 [cheY] ..> the complex of A7983_22115 [fliN] + A7983_22110 [fliM] + A7983_22080 [fliG]
* the complex of A7983_22115 [fliN] + A7983_22110 [fliM] + A7983_22080 [fliG] ..> the complex of A7983_22265 [motA] + motB
* A7983_22240 [cheR] -> A7983_06915 [mcp] group; A7983_02895 [aer]/A7983_20320 [aer] (methylation, inhibition)
* A7983_22225 [cheZ] -| A7983_22230 [cheY] (dephosphorylation)
* A7983_22115 [fliN] -| A7983_22230 [cheY] (dephosphorylation)
* D-Ribose -> A7983_04490 [rbsB]/A7983_07830 [rbsB]
* A7983_04490 [rbsB]/A7983_07830 [rbsB] -> A7983_04430 [trg]/A7983_22285 [trg]/A7983_04030 [trg]
* A7983_04430 [trg]/A7983_22285 [trg]/A7983_04030 [trg] -> the complex of A7983_22250 [cheW] + A7983_22255 [cheA]
* Dipeptide -> A7983_07190 [dppA]/A7983_16175 [dppA]
* Serine -> A7983_18820 [tsr] group (A7983_18820 [tsr], A7983_22245 [tsr], A7983_14850 [tsr], A7983_10155 [tsr], A7983_02955 [tsr])
* A7983_18820 [tsr] group -> the complex of A7983_22250 [cheW] + A7983_22255 [cheA]
* L-Aspartate -> A7983_08350 [tar] group (A7983_08350 [tar], A7983_17350 [tar], A7983_17355 [tar], A7983_08295 [tar])
* A7983_08350 [tar] group -> the complex of A7983_22250 [cheW] + A7983_22255 [cheA]

## Genes
* A7983_06915: chemotaxis protein [K03406]
* A7983_22595: chemotaxis protein [K03406]
* A7983_14160: chemotaxis protein [K03406]
* A7983_05555: chemotaxis protein [K03406]
* A7983_10505: chemotaxis protein [K03406]
* A7983_19265: chemotaxis protein [K03406]
* A7983_15130: chemotaxis protein [K03406]
* A7983_20030: chemotaxis protein [K03406]
* A7983_06905: chemotaxis protein [K03406]
* A7983_06910: chemotaxis protein [K03406]
* A7983_03120: diguanylate cyclase [K03406]
* A7983_07410: chemotaxis protein [K03406]
* A7983_03180: hypothetical protein [K03406]
* A7983_16960: chemotaxis protein [K03406]
* A7983_21875: chemotaxis protein [K03406]
* A7983_08780: chemotaxis protein [K03406]
* A7983_08785: chemotaxis protein [K03406]
* A7983_17620: hypothetical protein [K03406]
* A7983_22450: chemotaxis protein [K03406]
* A7983_18820: chemotaxis protein [K05874]
* A7983_22245: methyl-accepting chemotaxis protein II [K05874]
* A7983_14850: methyl-accepting chemotaxis protein II [K05874]
* A7983_10155: chemotaxis protein [K05874]
* A7983_02955: chemotaxis protein [K05874]
* A7983_08350: chemotaxis protein [K05875]
* A7983_17350: hypothetical protein [K05875]
* A7983_17355: hypothetical protein [K05875]
* A7983_08295: hypothetical protein [K05875]
* A7983_04430: chemotaxis protein [K05876]
* A7983_22285: chemotaxis protein [K05876]
* A7983_04030: chemotaxis protein [K05876]
* A7983_02895: chemotaxis protein [K03776]
* A7983_20320: chemotaxis protein [K03776]
* A7983_04490: sugar ABC transporter substrate-binding protein [K10439]
* A7983_07830: D-ribose ABC transporter substrate-binding protein RbsB [K10439]
* A7983_07190: peptide ABC transporter substrate-binding protein [K12368]
* A7983_16175: peptide ABC transporter substrate-binding protein [K12368]
* A7983_22255: chemotaxis protein CheA [K03407; EC 2.7.13.3]
* A7983_22250: chemotaxis protein CheW [K03408]
* A7983_22230: two-component system response regulator [K03413]
* A7983_22225: protein phosphatase CheZ [K03414]
* A7983_22235: chemotaxis response regulator protein-glutamate methylesterase [K03412; EC 3.1.1.61, 3.5.1.44]
* A7983_22340: chemotaxis protein CheV [K03415]
* A7983_22240: chemotaxis protein-glutamate O-methyltransferase [K00575; EC 2.1.1.80]
* A7983_22080: flagellar motor switch protein FliG [K02410]
* A7983_22110: flagellar motor switch protein FliM [K02416]
* A7983_22115: flagellar motor switch protein FliN [K02417]
* A7983_22265: flagellar motor stator protein MotA [K02556]
* motB (A7983_22260): flagellar motor protein MotB [K02557]
